7-cyano-7-deazaguanine biosynthesis in Chitinophaga dinghuensis

Class: Purine metabolism. Proteins placed by automatic annotation (unreviewed entries).

Member: 6-carboxytetrahydropterin synthase (EC 4.1.2.50). Genes: CLV59_11146 (A0A327VKW5)
  7,8-dihydroneopterin 3'-triphosphate + H2O = 6-carboxy-5,6,7,8-tetrahydropterin + triphosphate + acetaldehyde + 2 H(+) [RHEA:27966]
Member: 7-carboxy-7-deazaguanine synthase (EC 4.3.99.3). Genes: queE (CLV59_11118, A0A327VM61)
  6-carboxy-5,6,7,8-tetrahydropterin + H(+) = 7-carboxy-7-carbaguanine + NH4(+) [RHEA:27974]
